A KEGG organism pathway
Organism: Prevotella heparinolytica (Prokaryotes > Bacteria > Bacteroidota > Bacteroides)
The steps and any description are KEGG's general ones. This genome's genes are matched to them by orthology.

Reactions
L-Methionine => S-Adenosyl-L-methionine. Orthophosphate + Diphosphate + S-Adenosyl-L-methionine <=> ATP + L-Methionine + H2O (R00177, EC 2.5.1.6). Catalysed by S-adenosylmethionine synthetase: C3V43_09225.
cis-beta-D-Glucosyl-2-hydroxycinnamate => cis-2-Hydroxycinnamate. cis-beta-D-Glucosyl-2-hydroxycinnamate + H2O <=> cis-2-Hydroxycinnamate + D-Glucose (R04998, EC 3.2.1.21). Catalysed by beta-glucosidase: C3V43_08985, C3V43_10240, C3V43_10245, C3V43_02360, C3V43_10840, C3V43_06900.

This pathway is Biosynthesis of various plant secondary metabolites - Prevotella heparinolytica.
KEGG pathway bhf00999
Class: Metabolism > Biosynthesis of other secondary metabolites
